Organism: Drosophila melanogaster

Receptors in cell-cell communication lists:
1. LpR2: listed by FlyPhoneDB2; other; moderate rank; prediction

Ligand: nec